ADP-L-glycero-beta-D-manno-heptose biosynthesis in Phascolarctobacterium succinatutens YIT 12067

Class: Nucleotide-sugar biosynthesis. Proteins placed by automatic annotation (unreviewed entries).

Sub-pathway: ADP-L-glycero-beta-D-manno-heptose from D-glycero-beta-D-manno-heptose 7-phosphate
Step 1 of 4: D-glycero-beta-D-manno-heptose-7-phosphate kinase (EC 2.7.1.167); D-glycero-beta-D-manno-heptose 1-phosphate adenylyltransferase (EC 2.7.7.70). Genes: hldE (HMPREF9443_01238, E8LEF4)
  D-glycero-beta-D-manno-heptose 7-phosphate + ATP = D-glycero-beta-D-manno-heptose 1,7-bisphosphate + ADP + H(+) [RHEA:27473]
  D-glycero-beta-D-manno-heptose 1-phosphate + ATP + H(+) = ADP-D-glycero-beta-D-manno-heptose + diphosphate [RHEA:27465]
Step 4 of 4: ADP-glyceromanno-heptose 6-epimerase (EC 5.1.3.20). Genes: hldD (HMPREF9443_01239, E8LEF5)
  ADP-D-glycero-beta-D-manno-heptose = ADP-L-glycero-beta-D-manno-heptose [RHEA:17577]
